Protein modification > phosphorylation > TKL protein kinase superfamily > LRR-X protein kinase families
Selaginella moellendorffii, MapMan bin assignment (PLAZA 5.0)

Identifier: 18.4.1.10
Parent bin: Protein modification > phosphorylation > TKL protein kinase superfamily
Child terms with annotated genes: Protein modification > phosphorylation > TKL protein kinase superfamily > LRR-X protein kinase families > protein kinase (LRR-Xa) (3); Protein modification > phosphorylation > TKL protein kinase superfamily > LRR-X protein kinase families > protein kinase (LRR-Xb) (6)

Protein modification > phosphorylation > TKL protein kinase superfamily > LRR-X protein kinase families > protein kinase (LRR-Xa) (3):
SMO367G0682 SMO361G0417 SMO364G0553

Protein modification > phosphorylation > TKL protein kinase superfamily > LRR-X protein kinase families > protein kinase (LRR-Xb) (6):
- SMO195G0038
- SMO351G0366
- SMO092G0002
- SMO271G0132
- SMO116G0416
- SMO145G0052
